Chromatin organisation > post-translational histone modification > histone lysine methylation
Arabidopsis thaliana, MapMan bin assignment (PLAZA 5.0)

Identifier: 12.3.3
Parent bin: Chromatin organisation > post-translational histone modification
Child terms with annotated genes: Chromatin organisation > post-translational histone modification > histone lysine methylation > COMPASS histone trimethylation complex (5); Chromatin organisation > post-translational histone modification > histone lysine methylation > class-I histone methyltransferase activities (27); Chromatin organisation > post-translational histone modification > histone lysine methylation > class-II histone methyltransferase (ASH) (7); Chromatin organisation > post-translational histone modification > histone lysine methylation > class-III histone methyltransferase (Trithorax) (8); Chromatin organisation > post-translational histone modification > histone lysine methylation > class-IV histone methyltransferase (ATXR) (2); Chromatin organisation > post-translational histone modification > histone lysine methylation > class-V histone methyltransferase (Suvar) (5); Chromatin organisation > post-translational histone modification > histone lysine methylation > AOD group histone demethylase activities (4); Chromatin organisation > post-translational histone modification > histone lysine methylation > JmjC group histone demethylase activities (19); Chromatin organisation > post-translational histone modification > histone lysine methylation > histone methylation reader activities (5)

Chromatin organisation > post-translational histone modification > histone lysine methylation > COMPASS histone trimethylation complex (5):
WDR5b, WDR5a, RBL, AT5G66240, TRO

Chromatin organisation > post-translational histone modification > histone lysine methylation > class-I histone methyltransferase activities (27):
SWN, AT1G48740, AT5G24500, AT5G43660, MSI1, AT1G22950, TRB1, VEL1, CLF, VRN2, AT3G03140, MEA, AT3G63270, AT1G48700, EMF2, AT1G51745, TRB3, FIE, TRB2, FIS2, VIN3, BLI, VEL2, AT3G18210, AT3G21295,
AT4G16810, VRN5

Chromatin organisation > post-translational histone modification > histone lysine methylation > class-II histone methyltransferase (ASH) (7):
ASHR2 SDG4 SDG37 ASHH3 EFS ASHH1 ASHH4

Chromatin organisation > post-translational histone modification > histone lysine methylation > class-III histone methyltransferase (Trithorax) (8):
ATXR2 SDG29 SDG35 SDG38 SDG2 SDG16 SDG14 SDG25

Chromatin organisation > post-translational histone modification > histone lysine methylation > class-IV histone methyltransferase (ATXR) (2):
ATXR5, ATXR6

Chromatin organisation > post-translational histone modification > histone lysine methylation > class-V histone methyltransferase (Suvar) (5):
SDG20, SUVR1, SUVR2, SUVR4, SUVR5

Chromatin organisation > post-translational histone modification > histone lysine methylation > AOD group histone demethylase activities (4):
- LDL3 (LSD1-like 3)
- LDL2 (LSD1-like2)
- LDL1 (LSD1-like 1)
- FLD (protein FLOWERING locus D-like protein)

Chromatin organisation > post-translational histone modification > histone lysine methylation > JmjC group histone demethylase activities (19):
- AT1G09060 (JmjC domain protein JMJ24)
- AT1G11950 (Transcription factor jumonji (jmjC) domain-containing protein)
- AT1G62310 (transcription factor jumonji (jmjC) domain-containing protein)
- AT1G63490 (transcription factor jumonji (jmjC) domain-containing protein)
- AT1G78280 (transferases, transferring glycosyl groups)
- AT2G38950 (Transcription factor jumonji (jmj) family protein / zinc finger (C5HC2 type) family protein)
- AT4G00990 (Transcription factor jumonji (jmjC) domain-containing protein)
- AT5G06550 (transferring glycosyl group transferase)
- AT5G46910 (Transcription factor jumonji (jmj) family protein / zinc finger (C5HC2 type) family protein)
- AT5G63080 (2-oxoglutarate (2OG) and Fe(II)-dependent oxygenase superfamily protein)
- B160 (protein B160)
- ELF6 (Zinc finger (C2H2 type) family protein / transcription factor jumonji (jmj) family protein)
- IBM1 (Transcription factor jumonji (jmjC) domain-containing protein)
- JMJ14 (JUMONJI 14)
- JMJ18 (Transcription factor jumonji (jmj) family protein / zinc finger (C5HC2 type) family protein)
- JMJD5 (2-oxoglutarate (2OG) and Fe(II)-dependent oxygenase superfamily protein)
- MEE27 (Transcription factor jumonji (jmj) family protein / zinc finger (C5HC2 type) family protein)
- PKDM7D (Transcription factor jumonji (jmj) family protein / zinc finger (C5HC2 type) family protein)
- REF6 (relative of early flowering 6)

Chromatin organisation > post-translational histone modification > histone lysine methylation > histone methylation reader activities (5):
- AT1G09320 (agenet domain-containing protein)
- EML1 (Emsy N Terminus (ENT)/ plant Tudor-like domains-containing protein)
- EML2 (Emsy N Terminus (ENT)/ plant Tudor-like domains-containing protein)
- EML3 (Emsy N Terminus (ENT)/ plant Tudor-like domains-containing protein)
- EML4 (Emsy N Terminus (ENT) domain-containing protein)
